Pyrimidine salvage in Candidatus Bathyarchaeum

Genome GCA_020344315.1 (Other_Archaea); 2 of 11 orthologous groups present.

- DeoA, Thymidine phosphorylase (COG0213; EC 2.4.2.4): JSW14_05315 (UCC57793.1, 516 aa)
  thymidine + phosphate = 2-deoxy-alpha-D-ribose 1-phosphate + thymine
- NrdA, Ribonucleotide reductase alpha subunit (COG0209; EC 1.17.4.1): JSW14_04730 (UCC57690.1, 703 aa)
  a 2'-deoxyribonucleoside 5'-diphosphate + [thioredoxin]-disulfide + H2O = a ribonucleoside 5'-diphosphate + [thioredoxin]-dithiol
Not found in this genome: Cdd (COG0295), SsnA (COG0402), Upp (COG0035), PyrR (COG2065), Udk (COG0572), NrdB (COG0208), Tdk (COG1435), Udp (COG2820), URH1 (COG1957)
